Protein neddylation in Galemys pyrenaicus

Class: Protein modification. Proteins placed by automatic annotation (unreviewed entries).

Other members. Genes: J0S82_002641 (A0A8J6A2W5), J0S82_013865 (A0A8J6DTW2)
